AMP biosynthesis via de novo pathway in Pedosphaera parvula Ellin514

Class: Purine metabolism. Proteins placed by automatic annotation (unreviewed entries).

Sub-pathway: AMP from IMP
Step 1 of 2: adenylosuccinate synthase (EC 6.3.4.4). Genes: purA (Cflav_PD0357, B9XS13)
  IMP + L-aspartate + GTP = N(6)-(1,2-dicarboxyethyl)-AMP + GDP + phosphate + 2 H(+) [RHEA:15753]
Step 2 of 2: adenylosuccinate lyase (EC 4.3.2.2). Genes: Cflav_PD4187 (B9XF11)
  N(6)-(1,2-dicarboxyethyl)-AMP = fumarate + AMP [RHEA:16853]
  (2S)-2-[5-amino-1-(5-phospho-beta-D-ribosyl)imidazole-4-carboxamido]succinate = 5-amino-1-(5-phospho-beta-D-ribosyl)imidazole-4-carboxamide + fumarate [RHEA:23920]
